Organism: Jhaorihella thermophila. Proteins placed by automatic annotation (unreviewed entries).

Other members. Genes: acpP (SAMN05421751_10731, A0A1H5VZH5)

Pathway: KDO(2)-lipid A biosynthesis (glycolipid biosynthesis) in Jhaorihella thermophila.
